Galactose metabolism in Marinobacter nitratireducens

Class: Carbohydrate metabolism. Proteins placed by automatic annotation (unreviewed entries).

Member: UDP-glucose 4-epimerase (EC 5.1.3.2). Genes: D777_00809 (A0A072NGF4)
  UDP-alpha-D-glucose = UDP-alpha-D-galactose [RHEA:22168]
